4 hydroxyphenylacetate catabolism in Streptomyces yerevanensis NRRL B 16943
Subsystem of EMBL GEMs Streptomyces yerevanensis NRRL B 16943, a genome-scale metabolic model of Streptomyces yerevanensis NRRL B 16943. It holds 8 reactions and 8 genes.
The model file names no subsystems; reactions are grouped by the subsystem or pathway that their identifiers have in BiGG, VMH, KEGG or MetaCyc, so a group may be only a fragment of its pathway.

reaction | equation | compartment | EC | gene rule | PMID
4HOXPACMOF: 4 hydroxyphenylacetate 3 monooxygenase FADH2 | Flavin adenine dinucleotide reduced + O2 + 4-Hydroxyphenylacetate -> Flavin adenine dinucleotide oxidized + H2O + 3-4-Dihydroxyphenylacetate | cytosol | 1.14.14.9 | WP_033326927.1 | -
DHPDO: 3 4 dihydroxyphenylacetate 2 3 dioxygenase | O2 + 3-4-Dihydroxyphenylacetate -> H+ + 2-Hydroxy-5-carboxymethylmuconate-Semialdehyde | cytosol | 1.13.11.15 | - | -
CMCMSAD: 4 carboxy 2 hydroxymuconate 6 semialdehyde dehydrogenase | H2O + Nicotinamide adenine dinucleotide + 2-Hydroxy-5-carboxymethylmuconate-Semialdehyde -> 2 H+ + Nicotinamide adenine dinucleotide - reduced + 5-Carboxymethyl-2-hydroxymuconate | cytosol | 1.2.1.60 | WP_033318575.1 or WP_033329662.1 | -
CMHMI: 5 carboxymethyl 2 hydroxymuconate delta isomerase | 5-Carboxymethyl-2-hydroxymuconate -> 5-Carboxy-2-oxohept-3-enedioate | cytosol | 5.3.3.10 | - | -
OPTCCL: 5 carboxy 2 oxohept 3 enedioate decarboxylation | H+ + 5-Carboxy-2-oxohept-3-enedioate -> CO2 + 2-Hydroxyhepta-2-4-dienedioate | cytosol | - | WP_033318198.1 | -
2HH24DDH: 2hh24dd hydratase | H2O + 2-Hydroxyhepta-2-4-dienedioate -> 4-Hydroxy-2-ketopimelate | cytosol | - | WP_033318190.1 or WP_033324018.1 | -
4H2KPILY: 4h2kpi Lyase | 4-Hydroxy-2-ketopimelate -> Pyruvate + Succinic semialdehyde | cytosol | 4.1.2.52 | WP_051744345.1 | -
HPA3MO: 4 hydroxyphenylacetate 3 monooxygenase nadh | H+ + Nicotinamide adenine dinucleotide - reduced + O2 + 4-Hydroxyphenylacetate -> H2O + Nicotinamide adenine dinucleotide + 3-4-Dihydroxyphenylacetate | cytosol | 1.14.14.9 | WP_033326927.1 or WP_051744421.1 | -